2-deoxy-D-ribose 1-phosphate degradation in Seonamhaeicola sediminis

Class: Carbohydrate degradation. Proteins placed by automatic annotation (unreviewed entries).

Sub-pathway: D-glyceraldehyde 3-phosphate and acetaldehyde from 2-deoxy-alpha-D-ribose 1-phosphate
Step 2 of 2: deoxyribose-phosphate aldolase (EC 4.1.2.4). Genes: deoC (E1J38_007805, A0A562YEJ9), deoC (E1J38_007800, A0A562YEQ5)
  2-deoxy-D-ribose 5-phosphate = D-glyceraldehyde 3-phosphate + acetaldehyde [RHEA:12821]
